Pathway: Valine, leucine and isoleucine biosynthesis - Corynebacterium propinquum
KEGG pathway cprp00290
Organism: Corynebacterium propinquum (Prokaryotes > Bacteria > Actinomycetota > Corynebacterium)
The steps and any description are KEGG's general ones. This genome's genes are matched to them by orthology.
Class: Metabolism > Amino acid metabolism

## Valine/isoleucine biosynthesis, pyruvate => valine / 2-oxobutanoate => isoleucine (module M00019, complete in this genome)
1. Pyruvate => (S)-2-Acetolactate. (S)-2-Acetolactate + CO2 <=> 2 Pyruvate (R00226, EC 2.2.1.6). Catalysed by acetolactate synthase I/II/III large subunit: I6I69_03060, I6I69_10235; acetolactate synthase I/III small subunit: ilvN (I6I69_10240).
2. (S)-2-Acetolactate <=> 3-Hydroxy-3-methyl-2-oxobutanoic acid (R05071, EC 1.1.1.86). Catalysed by ketol-acid reductoisomerase: ilvC (I6I69_10245).
3. 3-Hydroxy-3-methyl-2-oxobutanoic acid <=> (R)-2,3-Dihydroxy-3-methylbutanoate. (R)-2,3-Dihydroxy-3-methylbutanoate + NADP+ <=> 3-Hydroxy-3-methyl-2-oxobutanoic acid + NADPH + H+ (R04440, EC 1.1.1.86). Catalysed by ketol-acid reductoisomerase: ilvC.
Alternative to steps 2-3: (S)-2-Acetolactate => (R)-2,3-Dihydroxy-3-methylbutanoate. (R)-2,3-Dihydroxy-3-methylbutanoate + NADP+ <=> (S)-2-Acetolactate + NADPH + H+ (R04439, EC 1.1.1.86). Catalysed by ketol-acid reductoisomerase: ilvC.
4. (R)-2,3-Dihydroxy-3-methylbutanoate => 3-Methyl-2-oxobutanoic acid. (R)-2,3-Dihydroxy-3-methylbutanoate <=> 3-Methyl-2-oxobutanoic acid + H2O (R04441, EC 4.2.1.9). Catalysed by dihydroxy-acid dehydratase: ilvD (I6I69_10220).
5. 3-Methyl-2-oxobutanoic acid => L-Valine. L-Valine + 2-Oxoglutarate <=> 3-Methyl-2-oxobutanoic acid + L-Glutamate (R01214, EC 2.6.1.42). Catalysed by branched-chain amino acid aminotransferase: I6I69_01935.
6. New starting compound: 2-Oxobutanoate => (S)-2-Aceto-2-hydroxybutanoate. Pyruvate + 2-Oxobutanoate <=> (S)-2-Aceto-2-hydroxybutanoate + CO2 (R08648, EC 2.2.1.6). Catalysed by acetolactate synthase I/II/III large subunit: I6I69_03060, I6I69_10235; acetolactate synthase I/III small subunit: ilvN.
7. (S)-2-Aceto-2-hydroxybutanoate <=> (R)-3-Hydroxy-3-methyl-2-oxopentanoate (R05069, EC 1.1.1.86). Catalysed by ketol-acid reductoisomerase: ilvC.
8. (R)-3-Hydroxy-3-methyl-2-oxopentanoate <=> (R)-2,3-Dihydroxy-3-methylpentanoate. (R)-2,3-Dihydroxy-3-methylpentanoate + NADP+ <=> (R)-3-Hydroxy-3-methyl-2-oxopentanoate + NADPH + H+ (R05068, EC 1.1.1.86). Catalysed by ketol-acid reductoisomerase: ilvC.
9. (R)-2,3-Dihydroxy-3-methylpentanoate => (S)-3-Methyl-2-oxopentanoic acid. (R)-2,3-Dihydroxy-3-methylpentanoate <=> (S)-3-Methyl-2-oxopentanoic acid + H2O (R05070, EC 4.2.1.9). Catalysed by dihydroxy-acid dehydratase: ilvD.
10. (S)-3-Methyl-2-oxopentanoic acid => L-Isoleucine. L-Isoleucine + 2-Oxoglutarate <=> (S)-3-Methyl-2-oxopentanoic acid + L-Glutamate (R02199, EC 2.6.1.42). Catalysed by branched-chain amino acid aminotransferase: I6I69_01935.

## Leucine biosynthesis, 2-oxoisovalerate => 2-oxoisocaproate (module M00432, complete in this genome)
1. 3-Methyl-2-oxobutanoic acid + Acetyl-CoA => alpha-Isopropylmalate. alpha-Isopropylmalate + CoA <=> Acetyl-CoA + 3-Methyl-2-oxobutanoic acid + H2O (R01213, EC 2.3.3.13). Catalysed by 2-isopropylmalate synthase: leuA (I6I69_04425).
2. alpha-Isopropylmalate <=> (2R,3S)-3-Isopropylmalate. alpha-Isopropylmalate <=> 2-Isopropylmaleate + H2O (R03968, EC 4.2.1.33). Catalysed by 3-isopropylmalate/(R)-2-methylmalate dehydratase large subunit: leuC (I6I69_10350); 3-isopropylmalate/(R)-2-methylmalate dehydratase small subunit: leuD (I6I69_10355). Then: (2R,3S)-3-Isopropylmalate <=> 2-Isopropylmaleate + H2O (R04001, EC 4.2.1.33). Catalysed by 3-isopropylmalate/(R)-2-methylmalate dehydratase large subunit: leuC; 3-isopropylmalate/(R)-2-methylmalate dehydratase small subunit: leuD.
3. (2R,3S)-3-Isopropylmalate => 4-Methyl-2-oxopentanoate. (2R,3S)-3-Isopropylmalate + NAD+ <=> (2S)-2-Isopropyl-3-oxosuccinate + NADH + H+ (R04426, EC 1.1.1.85). Catalysed by 3-isopropylmalate dehydrogenase: I6I69_10275. Then: 4-Methyl-2-oxopentanoate + CO2 <=> (2S)-2-Isopropyl-3-oxosuccinate (R01652). Non-enzymatic.

## Isoleucine biosynthesis, pyruvate => 2-oxobutanoate (module M00535, partly present)
1. Pyruvate => (R)-2-Methylmalate. Reaction R07399. No gene is listed for this step.
2. (R)-2-Methylmalate => 2-Methylmaleate. (R)-2-Methylmalate <=> 2-Methylmaleate + H2O (R03896, EC 4.2.1.35). Catalysed by 3-isopropylmalate/(R)-2-methylmalate dehydratase large subunit: leuC; 3-isopropylmalate/(R)-2-methylmalate dehydratase small subunit: leuD.
3. 2-Methylmaleate => D-erythro-3-Methylmalate. 2-Methylmaleate + H2O <=> D-erythro-3-Methylmalate (R03898, EC 4.2.1.35). Catalysed by 3-isopropylmalate/(R)-2-methylmalate dehydratase large subunit: leuC; 3-isopropylmalate/(R)-2-methylmalate dehydratase small subunit: leuD.
4. D-erythro-3-Methylmalate => 2-Oxobutanoate. 2-Oxobutanoate + CO2 + NADH + H+ <=> D-erythro-3-Methylmalate + NAD+ (R00994, EC 1.1.1.85). Catalysed by 3-isopropylmalate dehydrogenase: I6I69_10275.

## Further reactions
L-Threonine => 2-Oxobutanoate. L-Threonine <=> 2-Oxobutanoate + Ammonia (R00996, EC 4.3.1.19). Catalysed by threonine dehydratase: ilvA (I6I69_01505).
3-Methyl-2-oxobutanoic acid <=> L-Valine. L-Valine + Pyruvate <=> 3-Methyl-2-oxobutanoic acid + L-Alanine (R01215, EC 2.6.1.66). Catalysed by alanine-synthesizing transaminase: I6I69_06995.
L-Leucine <=> 4-Methyl-2-oxopentanoate. L-Leucine + 2-Oxoglutarate <=> 4-Methyl-2-oxopentanoate + L-Glutamate (R01090, EC 2.6.1.42). Catalysed by branched-chain amino acid aminotransferase: I6I69_01935.

## Modules complete in this genome
Valine/isoleucine biosynthesis, pyruvate => valine / 2-oxobutanoate => isoleucine (M00019)
Isoleucine biosynthesis, threonine => 2-oxobutanoate => isoleucine (M00570)
Leucine biosynthesis, 2-oxoisovalerate => 2-oxoisocaproate (M00432)
